Transport, Inner Membrane in Paenisporosarcina indica PN2
Subsystem of EMBL GEMs Paenisporosarcina indica PN2, a genome-scale metabolic model of Paenisporosarcina indica PN2. It holds 93 reactions and 42 genes.
The model file names no subsystems; reactions are grouped by the subsystem or pathway that their identifiers have in BiGG, VMH, KEGG or MetaCyc, so a group may be only a fragment of its pathway.

1. 1,2 diacylglycerol transport via flipping (periplasm to cytoplasm, n-C12:0) (12DGR120tipp)
   1,2-Diacyl-sn-glycerol (didodecanoyl, n-C12:0) [periplasm] -> 1,2-Diacyl-sn-glycerol (didodecanoyl, n-C12:0) [cytosol]

2. 1,2 diacylglycerol transport via flipping (periplasm to cytoplasm, n-C14:0) (12DGR140tipp)
   1,2-Diacyl-sn-glycerol (ditetradecanoyl, n-C14:0) [periplasm] -> 1,2-Diacyl-sn-glycerol (ditetradecanoyl, n-C14:0) [cytosol]

3. 1,2 diacylglycerol transport via flipping (periplasm to cytoplasm, n-C14:1) (12DGR141tipp)
   1,2-Diacyl-sn-glycerol (ditetradec-7-enoyl, n-C14:1) [periplasm] -> 1,2-Diacyl-sn-glycerol (ditetradec-7-enoyl, n-C14:1) [cytosol]

4. 1,2 diacylglycerol transport via flipping (periplasm to cytoplasm, n-C16:0) (12DGR160tipp)
   1,2-Diacyl-sn-glycerol (dihexadecanoyl, n-C16:0) [periplasm] -> 1,2-Diacyl-sn-glycerol (dihexadecanoyl, n-C16:0) [cytosol]

5. 1,2 diacylglycerol transport via flipping (periplasm to cytoplasm, n-C16:1) (12DGR161tipp)
   1,2-Diacyl-sn-glycerol (dihexadec-9-enoyl, n-C16:1) [periplasm] -> 1,2-Diacyl-sn-glycerol (dihexadec-9-enoyl, n-C16:1) [cytosol]

6. 1,2 diacylglycerol transport via flipping (periplasm to cytoplasm, n-C18:0) (12DGR180tipp)
   1,2-Diacyl-sn-glycerol (dioctadecanoyl, n-C18:0) [periplasm] -> 1,2-Diacyl-sn-glycerol (dioctadecanoyl, n-C18:0) [cytosol]

7. 1,2 diacylglycerol transport via flipping (periplasm to cytoplasm, n-C18:1) (12DGR181tipp)
   1,2-Diacyl-sn-glycerol (dioctadec-11-enoyl, n-C18:1) [periplasm] -> 1,2-Diacyl-sn-glycerol (dioctadec-11-enoyl, n-C18:1) [cytosol]

8. 2-Acyl-sn-glycero-3-phosphoethanolamine (n-C14:1) transporter via facilitated diffusion (periplasm) (2AGPE141tipp)
   2-Acyl-sn-glycero-3-phosphoethanolamine (n-C14:1) [periplasm] -> 2-Acyl-sn-glycero-3-phosphoethanolamine (n-C14:1) [cytosol]

9. 2-Acyl-sn-glycero-3-phosphoethanolamine (n-C16:0) transporter via facilitated diffusion (periplasm) (2AGPE160tipp)
   2-Acyl-sn-glycero-3-phosphoethanolamine (n-C16:0) [periplasm] -> 2-Acyl-sn-glycero-3-phosphoethanolamine (n-C16:0) [cytosol]

10. 2-Acyl-sn-glycero-3-phosphoethanolamine (n-C18:0) transporter via facilitated diffusion (periplasm) (2AGPE180tipp)
   2-Acyl-sn-glycero-3-phosphoethanolamine (n-C18:0) [periplasm] -> 2-Acyl-sn-glycero-3-phosphoethanolamine (n-C18:0) [cytosol]

11. 2-Acyl-sn-glycero-3-phosphoethanolamine (n-C18:1) transporter via facilitated diffusion (periplasm) (2AGPE181tipp)
   2-Acyl-sn-glycero-3-phosphoethanolamine (n-C18:1) [periplasm] -> 2-Acyl-sn-glycero-3-phosphoethanolamine (n-C18:1) [cytosol]

12. 2-Acyl-sn-glycero-3-phosphoglycerol (n-C18:1) transporter via facilitated diffusion (periplasm) (2AGPG181tipp)
   2-Acyl-sn-glycero-3-phosphoglycerol (n-C18:1) [periplasm] -> 2-Acyl-sn-glycero-3-phosphoglycerol (n-C18:1) [cytosol]

13. 2DHGLCNkt tpp (2DHGLCNkt_tpp)
   H+ [periplasm] + 2-Dehydro-D-gluconate [periplasm] -> H+ [cytosol] + 2-Dehydro-D-gluconate [cytosol]

14. Na+/Isovalerate symport (periplasm) (3MBt4pp)
   Sodium [periplasm] + 3-Methylbutanoic acid [periplasm] -> Sodium [cytosol] + 3-Methylbutanoic acid [cytosol]

15. 4-hydroxybenzoaldehyde transport in via proton symport  (periplasm) (4HBALDt2pp)
   H+ [periplasm] + 4-Hydroxybenzaldehyde [periplasm] -> H+ [cytosol] + 4-Hydroxybenzaldehyde [cytosol]

16. 4 hydroxyphenylacetate transport in via proton symport periplasm (4HOXPACt2pp)
   H+ [periplasm] + 4-Hydroxyphenylacetate [periplasm] -> H+ [cytosol] + 4-Hydroxyphenylacetate [cytosol]
   Genes: WP_075617576.1 or WP_075619078.1

17. 4-aminobutyrate transport in via proton symport (periplasm) (ABUTt2pp)
   4-Aminobutanoate [periplasm] + H+ [periplasm] -> 4-Aminobutanoate [cytosol] + H+ [cytosol]
   Genes: WP_075618780.1

18. Adenine transport via proton symport (reversible) (periplasm) (ADEt2rpp)
   Adenine [periplasm] + H+ [periplasm] <-> Adenine [cytosol] + H+ [cytosol]
   Genes: WP_075619628.1

19. Adenosine transport in via proton symport (periplasm) (ADNt2pp)
   Adenosine [periplasm] + H+ [periplasm] <-> Adenosine [cytosol] + H+ [cytosol]
   Genes: WP_075619617.1

20. D-alanyl-D-alanine (DalaDala) transport via ABC system (periplasm) (ALAALAabcpp)
   ATP [cytosol] + H2O [cytosol] + D-Alanyl-D-alanine [periplasm] -> ADP [cytosol] + D-Alanyl-D-alanine [cytosol] + H+ [cytosol] + Phosphate [cytosol]
   Genes: (WP_075618729.1 and WP_075618882.1 and WP_075618984.1 and WP_075618985.1 and WP_084544096.1) or (WP_075618882.1 and WP_075618984.1 and WP_075618985.1 and WP_075618987.1 and WP_084544096.1)

21. L-arabinose transport via proton antiport (periplasm) (ARBt3ipp)
   L-Arabinose [cytosol] + H+ [periplasm] -> H+ [cytosol] + L-Arabinose [periplasm]
   Genes: WP_075620264.1

22. L-arginine transport via ABC system (periplasm) (ARGabcpp), EC 3.6.3.21
   ATP [cytosol] + H2O [cytosol] + L-Arginine [periplasm] -> ADP [cytosol] + L-Arginine [cytosol] + H+ [cytosol] + Phosphate [cytosol]
   Genes: (WP_075618803.1 and WP_075619588.1) or (WP_075619043.1 and WP_075619044.1 and WP_075619045.1 and WP_075619046.1)

23. L-aspartate transport via ABC system (periplasm) (ASPabcpp), EC 3.6.3.21
   ATP [cytosol] + H2O [cytosol] + L-Aspartate [periplasm] -> ADP [cytosol] + L-Aspartate [cytosol] + H+ [cytosol] + Phosphate [cytosol]
   Genes: WP_075619043.1 and WP_075619044.1 and WP_075619045.1 and WP_075619046.1

24. Butanol transport via proton symport (periplasm) (BTOHt2rpp)
   H+ [periplasm] + Butanol [periplasm] <-> H+ [cytosol] + Butanol [cytosol]

25. Benzaldehyde transport in via proton symport (periplasm) (BZALt2pp)
   H+ [periplasm] + Benzaldehyde [periplasm] -> H+ [cytosol] + Benzaldehyde [cytosol]

26. Benzoate transport in via proton symport (periplasm) (BZt1pp)
   H+ [periplasm] + Benzoate [periplasm] -> H+ [cytosol] + Benzoate [cytosol]
   Genes: WP_075619328.1

27. L-Cysteinylglycine (Cys-Gly) transport via ABC system (periplasm) (CGLYabcpp)
   ATP [cytosol] + H2O [cytosol] + Cys-Gly [periplasm] -> ADP [cytosol] + Cys-Gly [cytosol] + H+ [cytosol] + Phosphate [cytosol]
   Genes: (WP_075618729.1 and WP_075618882.1 and WP_075618984.1 and WP_075618985.1 and WP_084544096.1) or (WP_075618882.1 and WP_075618984.1 and WP_075618985.1 and WP_075618987.1 and WP_084544096.1)

28. Choline transport via ABC system (periplasm) (CHLabcpp)
   ATP [cytosol] + H2O [cytosol] + Choline [periplasm] -> ADP [cytosol] + Choline [cytosol] + H+ [cytosol] + Phosphate [cytosol]
   Genes: WP_075619091.1 and WP_075619236.1 and WP_084544101.1

29. CITt kt (CITt_kt)
   Citrate [periplasm] + H+ [periplasm] -> Citrate [cytosol] + H+ [cytosol]
   Genes: WP_075619463.1

30. CO2 transporter via diffusion (periplasm) (CO2tpp)
   CO2 [periplasm] <-> CO2 [cytosol]
   Genes: none (spontaneous)

31. L-carnitine transport via ABC system (periplasm) (CRNabcpp)
   ATP [cytosol] + H2O [cytosol] + L-Carnitine [periplasm] -> ADP [cytosol] + L-Carnitine [cytosol] + H+ [cytosol] + Phosphate [cytosol]
   Genes: WP_075619091.1 and WP_075619236.1 and WP_084544101.1

32. L-carnitine outward transport (H+ antiport) (CRNt2rpp)
   L-Carnitine [periplasm] + H+ [periplasm] <-> L-Carnitine [cytosol] + H+ [cytosol]

33. Cytidine transport in via proton symport (periplasm) (CYTDt2pp)
   Cytidine [periplasm] + H+ [periplasm] <-> Cytidine [cytosol] + H+ [cytosol]
   Genes: WP_075619617.1

34. Deoxyadenosine transport in via proton symport (periplasm) (DADNt2pp)
   Deoxyadenosine [periplasm] + H+ [periplasm] -> Deoxyadenosine [cytosol] + H+ [cytosol]
   Genes: WP_075619617.1

35. D-alanine transport in via proton symport (periplasm) (DALAt2pp)
   D-Alanine [periplasm] + H+ [periplasm] -> D-Alanine [cytosol] + H+ [cytosol]

36. Deoxycytidine transport in via proton symport (periplasm) (DCYTt2pp)
   Deoxycytidine [periplasm] + H+ [periplasm] -> Deoxycytidine [cytosol] + H+ [cytosol]
   Genes: WP_075619617.1

37. Deoxyuridine transport in via proton symport (periplasm) (DURIt2pp)
   Deoxyuridine [periplasm] + H+ [periplasm] -> Deoxyuridine [cytosol] + H+ [cytosol]
   Genes: WP_075619617.1

38. Ethanol reversible transport via diffusion (periplasm) (ETOHtrpp)
   Ethanol [periplasm] <-> Ethanol [cytosol]
   Genes: none (spontaneous)

39. Formate transport via diffusion (cytoplasm to periplasm) (FORtppi)
   Formate [cytosol] -> Formate [periplasm]

40. Oxalate:Formate antiporter (periplasm) (OXFOt4pp)
   Formate [cytosol] + Oxalate [periplasm] <-> Oxalate [cytosol] + Formate [periplasm]

41. D-gluconate transport via proton symport, reversible (periplasm) (GLCNt2rpp)
   D-Gluconate [periplasm] + H+ [periplasm] <-> D-Gluconate [cytosol] + H+ [cytosol]
   Genes: WP_075618749.1

42. L-glutamate transport via ABC system (periplasm) (GLUabcpp), EC 3.6.3.21
   ATP [cytosol] + H2O [cytosol] + L-Glutamate [periplasm] -> ADP [cytosol] + L-Glutamate [cytosol] + H+ [cytosol] + Phosphate [cytosol]
   Genes: WP_075619043.1 and WP_075619044.1 and WP_075619045.1 and WP_075619046.1

43. L-glutamate transport via proton symport, reversible (periplasm) (GLUt2rpp)
   L-Glutamate [periplasm] + H+ [periplasm] <-> L-Glutamate [cytosol] + H+ [cytosol]

44. Glycerol transport via channel (periplasm) (GLYCtpp)
   Glycerol [cytosol] <-> Glycerol [periplasm]
   Genes: none (spontaneous)

45. H2O transport via diffusion (periplasm) (H2Otpp)
   H2O [periplasm] <-> H2O [cytosol]
   Genes: none (spontaneous)

46. L-histidine transport via ABC system (periplasm) (HISabcpp), EC 3.6.3.21
   ATP [cytosol] + H2O [cytosol] + L-Histidine [periplasm] -> ADP [cytosol] + H+ [cytosol] + L-Histidine [cytosol] + Phosphate [cytosol]
   Genes: (WP_075618803.1 and WP_075619588.1) or (WP_075619043.1 and WP_075619044.1 and WP_075619045.1 and WP_075619046.1)

47. L-histidine reversible transport via proton symport (periplasm) (HISt2rpp)
   H+ [periplasm] + L-Histidine [periplasm] <-> H+ [cytosol] + L-Histidine [cytosol]
   Genes: WP_075618780.1

48. ICITt kt (ICITt_kt)
   H+ [periplasm] + Isocitrate [periplasm] <-> H+ [cytosol] + Isocitrate [cytosol]
   Genes: WP_075619463.1

49. L-isoleucine transport via ABC system (periplasm) (ILEabcpp)
   ATP [cytosol] + H2O [cytosol] + L-Isoleucine [periplasm] -> ADP [cytosol] + H+ [cytosol] + L-Isoleucine [cytosol] + Phosphate [cytosol]
   Genes: WP_075619043.1 and WP_075619044.1 and WP_075619045.1 and WP_075619046.1

50. L-alanyl-L-glutamate transport in via proton symport (periplasm) (LALALGLUtpp)
   L-alanine-L-glutamate [periplasm] + H+ [periplasm] -> L-alanine-L-glutamate [cytosol] + H+ [cytosol]
   Genes: WP_075619339.1

51. L-leucine transport via ABC system (periplasm) (LEUabcpp)
   ATP [cytosol] + H2O [cytosol] + L-Leucine [periplasm] -> ADP [cytosol] + H+ [cytosol] + L-Leucine [cytosol] + Phosphate [cytosol]
   Genes: WP_075619043.1 and WP_075619044.1 and WP_075619045.1 and WP_075619046.1

52. L-lysine transport via ABC system (periplasm) (LYSabcpp), EC 3.6.3.21
   ATP [cytosol] + H2O [cytosol] + L-Lysine [periplasm] -> ADP [cytosol] + H+ [cytosol] + L-Lysine [cytosol] + Phosphate [cytosol]
   Genes: WP_075618803.1 and WP_075619588.1

53. Melibiose transport in via antiport (periplasm) (MELIBt3ipp)
   Melibiose [cytosol] + H+ [periplasm] -> H+ [cytosol] + Melibiose [periplasm]
   Genes: WP_075620264.1

54. Methanol reversible transport via diffusion (periplasm) (MEOHtrpp)
   Methanol [periplasm] <-> Methanol [cytosol]
   Genes: none (spontaneous)

55. Phosphatidate transport via ABC system (n-C12:0, periplasm) (PA120abcpp)
   ATP [cytosol] + H2O [cytosol] + 1,2-didodecanoyl-sn-glycerol 3-phosphate [cytosol] -> ADP [cytosol] + H+ [cytosol] + Phosphate [cytosol] + 1,2-didodecanoyl-sn-glycerol 3-phosphate [periplasm]
   Genes: WP_075618988.1 or WP_075619340.1

56. Phosphatidate transport via ABC system (n-C14:0, periplasm) (PA140abcpp)
   ATP [cytosol] + H2O [cytosol] + 1,2-ditetradecanoyl-sn-glycerol 3-phosphate [cytosol] -> ADP [cytosol] + H+ [cytosol] + Phosphate [cytosol] + 1,2-ditetradecanoyl-sn-glycerol 3-phosphate [periplasm]
   Genes: WP_075618988.1 or WP_075619340.1

57. Phosphatidate transport via ABC system (n-C14:1, periplasm) (PA141abcpp)
   ATP [cytosol] + H2O [cytosol] + 1,2-ditetradec-7-enoyl-sn-glycerol 3-phosphate [cytosol] -> ADP [cytosol] + H+ [cytosol] + Phosphate [cytosol] + 1,2-ditetradec-7-enoyl-sn-glycerol 3-phosphate [periplasm]
   Genes: WP_075618988.1 or WP_075619340.1

58. Phosphatidate transport via ABC system (n-C16:0, periplasm) (PA160abcpp)
   ATP [cytosol] + H2O [cytosol] + 1,2-dihexadecanoyl-sn-glycerol 3-phosphate [cytosol] -> ADP [cytosol] + H+ [cytosol] + Phosphate [cytosol] + 1,2-dihexadecanoyl-sn-glycerol 3-phosphate [periplasm]
   Genes: WP_075618988.1 or WP_075619340.1

59. Phosphatidate transport via ABC system (n-C16:1, periplasm) (PA161abcpp)
   ATP [cytosol] + H2O [cytosol] + 1,2-dihexadec-9-enoyl-sn-glycerol 3-phosphate [cytosol] -> ADP [cytosol] + H+ [cytosol] + Phosphate [cytosol] + 1,2-dihexadec-9-enoyl-sn-glycerol 3-phosphate [periplasm]
   Genes: WP_075618988.1 or WP_075619340.1

60. Phosphatidate transport via ABC system (n-C18:0, periplasm) (PA180abcpp)
   ATP [cytosol] + H2O [cytosol] + 1,2-dioctadecanoyl-sn-glycerol 3-phosphate [cytosol] -> ADP [cytosol] + H+ [cytosol] + Phosphate [cytosol] + 1,2-dioctadecanoyl-sn-glycerol 3-phosphate [periplasm]
   Genes: WP_075618988.1 or WP_075619340.1

61. Phosphatidate transport via ABC system (n-C18:1, periplasm) (PA181abcpp)
   ATP [cytosol] + H2O [cytosol] + 1,2-dioctadec-11-enoyl-sn-glycerol 3-phosphate [cytosol] -> ADP [cytosol] + H+ [cytosol] + Phosphate [cytosol] + 1,2-dioctadec-11-enoyl-sn-glycerol 3-phosphate [periplasm]
   Genes: WP_075618988.1 or WP_075619340.1

62. Phosphatidylethanolamine transport via ABC system (n-C12:0, periplasm) (PE120abcpp)
   ATP [cytosol] + H2O [cytosol] + Phosphatidylethanolamine (didodecanoyl, n-C12:0) [cytosol] -> ADP [cytosol] + H+ [cytosol] + Phosphate [cytosol] + Phosphatidylethanolamine (didodecanoyl, n-C12:0) [periplasm]
   Genes: WP_075618988.1 or WP_075619340.1

63. Phosphatidylethanolamine transport via ABC system (n-C14:0, periplasm) (PE140abcpp)
   ATP [cytosol] + H2O [cytosol] + Phosphatidylethanolamine (ditetradecanoyl, n-C14:0) [cytosol] -> ADP [cytosol] + H+ [cytosol] + Phosphate [cytosol] + Phosphatidylethanolamine (ditetradecanoyl, n-C14:0) [periplasm]
   Genes: WP_075618988.1 or WP_075619340.1

64. Phosphatidylethanolamine transport via ABC system (n-C14:1, periplasm) (PE141abcpp)
   ATP [cytosol] + H2O [cytosol] + Phosphatidylethanolamine (ditetradec-7-enoyl, n-C14:1) [cytosol] -> ADP [cytosol] + H+ [cytosol] + Phosphate [cytosol] + Phosphatidylethanolamine (ditetradec-7-enoyl, n-C14:1) [periplasm]
   Genes: WP_075618988.1 or WP_075619340.1

65. Phosphatidylethanolamine transport via ABC system (n-C16:0, periplasm) (PE160abcpp)
   ATP [cytosol] + H2O [cytosol] + Phosphatidylethanolamine (dihexadecanoyl, n-C16:0) [cytosol] -> ADP [cytosol] + H+ [cytosol] + Phosphate [cytosol] + Phosphatidylethanolamine (dihexadecanoyl, n-C16:0) [periplasm]
   Genes: WP_075618988.1 or WP_075619340.1

66. Phosphatidylethanolamine transport via ABC system (n-C16:1, periplasm) (PE161abcpp)
   ATP [cytosol] + H2O [cytosol] + Phosphatidylethanolamine (dihexadec-9enoyl, n-C16:1) [cytosol] -> ADP [cytosol] + H+ [cytosol] + Phosphate [cytosol] + Phosphatidylethanolamine (dihexadec-9enoyl, n-C16:1) [periplasm]
   Genes: WP_075618988.1 or WP_075619340.1

67. Phosphatidylethanolamine transport via ABC system (n-C18:0, periplasm) (PE180abcpp)
   ATP [cytosol] + H2O [cytosol] + Phosphatidylethanolamine (dioctadecanoyl, n-C18:0) [cytosol] -> ADP [cytosol] + H+ [cytosol] + Phosphate [cytosol] + Phosphatidylethanolamine (dioctadecanoyl, n-C18:0) [periplasm]
   Genes: WP_075618988.1 or WP_075619340.1

68. Phosphatidylethanolamine transport via ABC system (n-C18:1, periplasm) (PE181abcpp)
   ATP [cytosol] + H2O [cytosol] + Phosphatidylethanolamine (dioctadec-11-enoyl, n-C18:1) [cytosol] -> ADP [cytosol] + H+ [cytosol] + Phosphate [cytosol] + Phosphatidylethanolamine (dioctadec-11-enoyl, n-C18:1) [periplasm]
   Genes: WP_075618988.1 or WP_075619340.1

69. Phosphatidylglycerol transport via ABC system (n-C18:1, periplasm) (PG181abcpp)
   ATP [cytosol] + H2O [cytosol] + Phosphatidylglycerol (dioctadec-11-enoyl, n-C18:1) [cytosol] -> ADP [cytosol] + H+ [cytosol] + Phosphate [cytosol] + Phosphatidylglycerol (dioctadec-11-enoyl, n-C18:1) [periplasm]
   Genes: WP_075618988.1 or WP_075619340.1

70. Protoheme transport via ABC system (periplasm) (PHEMEabcpp), EC 3.6.3.41
   ATP [cytosol] + H2O [cytosol] + Protoheme [cytosol] -> ADP [cytosol] + H+ [cytosol] + Phosphate [cytosol] + Protoheme [periplasm]

71. Na+/Propionate symporter (periplasm) (PPAt4pp)
   Sodium [periplasm] + Propionate (n-C3:0) [periplasm] -> Sodium [cytosol] + Propionate (n-C3:0) [cytosol]

72. 3-phenylpropionate transport via proton symport, reversible (periplasm) (PPPNt2rpp)
   H+ [periplasm] + Phenylpropanoate [periplasm] <-> H+ [cytosol] + Phenylpropanoate [cytosol]
   Genes: WP_075619495.1

73. L-proline transport via ABC system (periplasm) (PROabcpp)
   ATP [cytosol] + H2O [cytosol] + L-Proline [periplasm] -> ADP [cytosol] + H+ [cytosol] + Phosphate [cytosol] + L-Proline [cytosol]
   Genes: (WP_075619091.1 and WP_075619236.1 and WP_084544101.1) or (WP_075619043.1 and WP_075619044.1 and WP_075619045.1 and WP_075619046.1)

74. L-proline reversible transport via proton symport (periplasm) (PROt2rpp)
   H+ [periplasm] + L-Proline [periplasm] <-> H+ [cytosol] + L-Proline [cytosol]

75. L-Prolinylglycine (Pro-Gly) transport via ABC system (periplasm) (PROGLYabcpp)
   ATP [cytosol] + H2O [cytosol] + L-Prolinylglycine [periplasm] -> ADP [cytosol] + H+ [cytosol] + Phosphate [cytosol] + L-Prolinylglycine [cytosol]
   Genes: (WP_075618729.1 and WP_075618882.1 and WP_075618984.1 and WP_075618985.1 and WP_084544096.1) or (WP_075618882.1 and WP_075618984.1 and WP_075618985.1 and WP_075618987.1 and WP_084544096.1)

76. Putrescine transport via ABC system (periplasm) (PTRCabcpp), EC 3.6.3.31
   ATP [cytosol] + H2O [cytosol] + Putrescine [periplasm] -> ADP [cytosol] + H+ [cytosol] + Phosphate [cytosol] + Putrescine [cytosol]
   Genes: WP_084544035.1

77. D-ribose transport via ABC system (periplasm) (RIBabcpp), EC 3.6.3.17
   ATP [cytosol] + H2O [cytosol] + D-Ribose [periplasm] -> ADP [cytosol] + H+ [cytosol] + Phosphate [cytosol] + D-Ribose [cytosol]
   Genes: WP_075617578.1

78. L-serine reversible transport via proton symport (periplasm) (SERt2rpp)
   H+ [periplasm] + L-Serine [periplasm] <-> H+ [cytosol] + L-Serine [cytosol]

79. L-serine via sodium symport (periplasm) (SERt4pp)
   Sodium [periplasm] + L-Serine [periplasm] -> Sodium [cytosol] + L-Serine [cytosol]
   Genes: WP_075619168.1

80. Thymidine transport in via proton symport (periplasm) (THMDt2pp)
   H+ [periplasm] + Thymidine [periplasm] <-> H+ [cytosol] + Thymidine [cytosol]
   Genes: WP_075619617.1

81. L-threonine  via sodium symport (periplasm) (THRt4pp)
   Sodium [periplasm] + L-Threonine [periplasm] -> Sodium [cytosol] + L-Threonine [cytosol]
   Genes: WP_075619168.1

82. L-tyrosine reversible transport via proton symport (periplasm) (TYRt2rpp)
   H+ [periplasm] + L-Tyrosine [periplasm] <-> H+ [cytosol] + L-Tyrosine [cytosol]
   Genes: WP_075618780.1

83. UHBZ1t LPAREN pp RPAREN (UHBZ1t_pp)
   H+ [periplasm] + 4-Hydroxybenzoate [periplasm] <-> 4-Hydroxybenzoate [cytosol] + H+ [cytosol]
   Genes: WP_075619713.1

84. Uridine transport in via proton symport (periplasm) (URIt2pp)
   H+ [periplasm] + Uridine [periplasm] <-> H+ [cytosol] + Uridine [cytosol]
   Genes: WP_075619617.1

85. L-valine transport via ABC system (periplasm) (VALabcpp)
   ATP [cytosol] + H2O [cytosol] + L-Valine [periplasm] -> ADP [cytosol] + H+ [cytosol] + Phosphate [cytosol] + L-Valine [cytosol]
   Genes: WP_075619043.1 and WP_075619044.1 and WP_075619045.1 and WP_075619046.1

86. L-cysteine uptake via ABC system (periplasm) (CYSabcpp), EC 3.6.3.21
   ATP [cytosol] + H2O [cytosol] + L-Cysteine [periplasm] -> ADP [cytosol] + L-Cysteine [cytosol] + H+ [cytosol] + Phosphate [cytosol]

87. L-cysteine export via facilitated transport (CYStpp)
   L-Cysteine [cytosol] -> L-Cysteine [periplasm]
   Genes: WP_075618526.1 or WP_084544053.1

88. D-arabinose transport via proton symport (periplasm) (DARBt2rpp)
   H+ [periplasm] + D Arabinose [periplasm] -> H+ [cytosol] + D Arabinose [cytosol]

89. D-arabinose transport via proton antiport (periplasm) (DARBt3ipp)
   H+ [periplasm] + D Arabinose [cytosol] -> H+ [cytosol] + D Arabinose [periplasm]
   Genes: WP_075618859.1 or WP_075620264.1

90. Glutathione export via ABC system (cytoplasm to periplasm) (GTHRDabc2pp)
   ATP [cytosol] + Reduced glutathione [cytosol] + H2O [cytosol] -> ADP [cytosol] + H+ [cytosol] + Phosphate [cytosol] + Reduced glutathione [periplasm]
   Genes: WP_075617879.1

91. Reduced glutathione via ABC system (periplasm) (GTHRDabcpp)
   ATP [cytosol] + H2O [cytosol] + Reduced glutathione [periplasm] -> ADP [cytosol] + Reduced glutathione [cytosol] + H+ [cytosol] + Phosphate [cytosol]
   Genes: (WP_075617313.1 and WP_075619052.1 and WP_075619479.1 and WP_084544096.1) or (WP_075617313.1 and WP_075619052.1 and WP_075619479.1 and WP_084544097.1) or (WP_075618914.1 and WP_075619052.1 and WP_075619479.1 and WP_084544097.1) or (WP_075618914.1 and WP_075619479.1 and WP_075619481.1 and WP_084544096.1)

92. Lactose transport via proton aniport (periplasm) (LCTSt3ipp)
   Lactose [cytosol] + H+ [periplasm] -> H+ [cytosol] + Lactose [periplasm]
   Genes: WP_075620264.1

93. Lactose transport via proton symport (periplasm) (LCTStpp)
   H+ [periplasm] + Lactose [periplasm] <-> H+ [cytosol] + Lactose [cytosol]